One subsystem of Gut microbiome atlas model msp_1399, a genome-scale metabolic model of unclassified Clostridiales 6 (metagenomic species pangenome msp_1399): 7 reactions.
The model file names no subsystems; reactions are grouped by the subsystem or pathway that their identifiers have in BiGG, VMH, KEGG or MetaCyc, so a group may be only a fragment of its pathway.

1. L-Tyrosine:2-oxoglutarate aminotransferase, EC 2.6.1.1, 2.6.1.1, 2.6.1.9, 2.6.1.5, 2.6.1.57, 2.6.1.9
   2-Oxoglutarate + L-Tyrosine ⇌ L-Glutamate + p-hydroxyphenylpyruvate  (cytosol)

2. 2-octaprenyl-6-hydroxyphenol methylase, EC 2.1.1.64
   S-Adenosyl-L-methionine + 2-Octaprenyl-6-hydroxyphenol → S-Adenosyl-homocysteine + H+ + 2-Octaprenyl-6-methoxyphenol  (cytosol)

3. 3-demethylubiquinone-9 3-o-methyltransferase, EC 2.1.1.64
   S-Adenosyl-L-methionine + 2-Octaprenyl-3-methyl-5-hydroxy-6-methoxy-1,4-benzoquinone ⇌ S-Adenosyl-homocysteine + Ubiquinone-8  (cytosol)

4. S-adenosyl-L-methionine:3-polyprenylcatechol 1-O-methyltransferase, EC 2.1.1.-
   S-Adenosyl-L-methionine + 3-Polyprenylcatechol ⇌ S-Adenosyl-homocysteine + 2-Polyprenyl-6-methoxyphenol  (cytosol)

5. rxn03397, EC 2.1.1.-
   S-Adenosyl-L-methionine + 2-Octaprenyl-6-methoxy-1,4-benzoquinone → S-Adenosyl-homocysteine + H+ + 2-Octaprenyl-3-methyl-6-methoxy-1,4-benzoquinone  (cytosol)

6. rxn04674, EC 2.1.1.-
   S-Adenosyl-L-methionine + Demethylphylloquinone → S-Adenosyl-homocysteine + H+ + Vitamin K1  (cytosol)

7. s-adenosylmethione:2-demethylmenaquinol methyltransferase, EC 2.1.1.-
   S-Adenosyl-L-methionine + H+ + 2dmmq7 → S-Adenosyl-homocysteine + mql7  (cytosol)

Subsystem: Ubiquinone and other terpenoid-quinone biosynthesis